Organism: Allosphingosinicella ginsenosidimutans. Proteins placed by automatic annotation (unreviewed entries).

Sub-pathway: 7,8-diaminononanoate from 8-amino-7-oxononanoate (SAM route)
Step 1 of 1: adenosylmethionine--8-amino-7-oxononanoate transaminase (EC 2.6.1.62). Genes: bioA (FRZ32_10300, A0A5C6TU88)
  (8S)-8-amino-7-oxononanoate + S-adenosyl-L-methionine = S-adenosyl-4-methylsulfanyl-2-oxobutanoate + (7R,8S)-7,8-diammoniononanoate [RHEA:16861]

Sub-pathway: biotin from 7,8-diaminononanoate
Step 1 of 2: dethiobiotin synthase (EC 6.3.3.3). Genes: bioD (FRZ32_10305, A0A5C6TVX3)
  (7R,8S)-7,8-diammoniononanoate + CO2 + ATP = (4R,5S)-dethiobiotin + ADP + phosphate + 3 H(+) [RHEA:15805]
  (7R,8S)-8-amino-7-(carboxyamino)nonanoate + ATP = (4R,5S)-dethiobiotin + ADP + phosphate + H(+) [RHEA:63684]
Step 2 of 2: biotin synthase (EC 2.8.1.6). Genes: bioB (FRZ32_04885, A0A5C6TRS7)
  (4R,5S)-dethiobiotin + (sulfur carrier)-SH + 2 reduced [2Fe-2S]-[ferredoxin] + 2 S-adenosyl-L-methionine = (sulfur carrier)-H + biotin + 2 5'-deoxyadenosine + 2 L-methionine + 2 oxidized [2Fe-2S]-[ferredoxin] [RHEA:22060]

Pathway: biotin biosynthesis (cofactor biosynthesis) in Allosphingosinicella ginsenosidimutans.
